Organism: Jiangella mangrovi. Proteins placed by automatic annotation (unreviewed entries).

Sub-pathway: heme O from protoheme
Step 1 of 1: heme o synthase (EC 2.5.1.141). Genes: ctaB (HD601_004169, A0A7W9GTN6)
  heme b + (2E,6E)-farnesyl diphosphate + H2O = Fe(II)-heme o + diphosphate [RHEA:28070]

Pathway: heme O biosynthesis (porphyrin-containing compound metabolism) in Jiangella mangrovi.
